# Pyruvate metabolism - Bdellovibrio bacteriopascens
KEGG pathway bdv00620
Organism: Bdellovibrio bacteriopascens (Prokaryotes > Bacteria > Bdellovibrionota > Bdellovibrio)
Derived from the reference map by orthology, which does not show that the pathway is active here.
Only part of this genome's gene assignments is listed here.
Class: Metabolism > Carbohydrate metabolism

Reactions:
- Enzyme N6-(dihydrolipoyl)lysine <=> Enzyme N6-(lipoyl)lysine. Enzyme N6-(dihydrolipoyl)lysine + NAD+ <=> Enzyme N6-(lipoyl)lysine + NADH + H+ (R07618, EC 1.8.1.4). Catalysed by dihydrolipoyl dehydrogenase: lpdA (QJS83_00285), lpdA (QJS83_06375).
- Phosphoenolpyruvate => Pyruvate. ATP + Pyruvate <=> ADP + Phosphoenolpyruvate (R00200, EC 2.7.1.40). Catalysed by pyruvate kinase: pyk (QJS83_11665).
- Acetate <=> Acetyl adenylate. ATP + Acetate <=> Diphosphate + Acetyl adenylate (R00316, EC 6.2.1.1). Catalysed by acetyl-CoA synthetase: acs (QJS83_13195).
- Acetyl adenylate <=> Acetyl-CoA. Acetyl adenylate + CoA <=> AMP + Acetyl-CoA (R00236, EC 6.2.1.1). Catalysed by acetyl-CoA synthetase: acs.
- Phosphoenolpyruvate => Pyruvate. Nucleoside triphosphate + Pyruvate <=> NDP + Phosphoenolpyruvate (R02320, EC 2.7.1.40). Catalysed by pyruvate kinase: pyk.
- (S)-Malate <=> Fumarate. (S)-Malate <=> Fumarate + H2O (R01082, EC 4.2.1.2). Catalysed by fumarate hydratase, class II: fumC (QJS83_13245).
